Galactose metabolism in Colletotrichum higginsianum IMI 349063

Class: Carbohydrate metabolism. Proteins placed by automatic annotation (unreviewed entries).

Member: galactokinase (EC 2.7.1.6). Genes: CH63R_11484 (A0A1B7XYG8)
  alpha-D-galactose + ATP = alpha-D-galactose 1-phosphate + ADP + H(+) [RHEA:13553]
Member: UDP-glucose--hexose-1-phosphate uridylyltransferase (EC 2.7.7.12). Genes: CH63R_13890 (A0A1B7XSG2)
  alpha-D-galactose 1-phosphate + UDP-alpha-D-glucose = alpha-D-glucose 1-phosphate + UDP-alpha-D-galactose [RHEA:13989]
Member: UDP-glucose 4-epimerase (EC 5.1.3.2). Genes: CH63R_13762 (H1VXG9)
  UDP-alpha-D-glucose = UDP-alpha-D-galactose [RHEA:22168]
